One subsystem of Gut microbiome atlas model msp_0239, a genome-scale metabolic model of Sutterellaceae bacterium 4NBBH2 (metagenomic species pangenome msp_0239): 10 reactions.
The model file names no subsystems; reactions are grouped by the subsystem or pathway that their identifiers have in BiGG, VMH, KEGG or MetaCyc, so a group may be only a fragment of its pathway.

1. Hexosaminidase, EC 3.2.1.52
   H2O + Chitobiose => 2 N-Acetyl-D-glucosamine  (cytosol)

2. D-Glucosamine 1-phosphate 1,6-phosphomutase, EC 5.4.2.10, 5.4.2.2
   D-Glucosamine1-phosphate <=> D-Glucosamine phosphate  (cytosol)

3. D-Glucosamine-6-phosphate ketol-isomerase(deaminating), EC 3.5.99.6
   H2O + D-Glucosamine phosphate <=> NH3 + D-fructose-6-phosphate  (cytosol)

4. CDP-4-dehydro-3,6-dideoxy-D-glucose:NAD+ 3-oxydoreductase, EC 1.17.1.1
   NADH + H+ + CDP-4-dehydro-6-deoxy-D-glucose => H2O + NAD + CDP-4-dehydro-3,6-dideoxy-D-glucose  (cytosol)

5. CDP-4-dehydro-3,6-dideoxy-D-glucose:NADP+ 3-oxydoreductase, EC 1.17.1.1
   NADPH + H+ + CDP-4-dehydro-6-deoxy-D-glucose => H2O + NADP + CDP-4-dehydro-3,6-dideoxy-D-glucose  (cytosol)

6. Acetyl-CoA:D-glucosamine-1-phosphate N-acetyltransferase, EC 2.3.1.157, 2.3.1.4
   Acetyl-CoA + D-Glucosamine1-phosphate => CoA + H+ + N-Acetyl-D-glucosamine1-phosphate  (cytosol)

7. UTP:N-acetyl-alpha-D-glucosamine-1-phosphate uridylyltransferase, EC 2.7.7.23
   UTP + N-Acetyl-D-glucosamine1-phosphate <=> PPi + UDP-N-acetylglucosamine  (cytosol)

8. Phosphoenolpyruvate:UDP-N-acetyl-D-glucosamine, EC 2.5.1.7
   UDP-N-acetylglucosamine + Phosphoenolpyruvate <=> Phosphate + H+ + UDP-N-acetylglucosamine enolpyruvate  (cytosol)

9. UDP-N-acetylmuramate:NADP+ oxidoreductase, EC 1.1.1.158
   NADH + H+ + UDP-N-acetylglucosamine enolpyruvate => NAD + UDP-MurNAc  (cytosol)

10. UDP-N-acetylmuramate:NADP+ oxidoreductase, EC 1.1.1.158
   NADPH + H+ + UDP-N-acetylglucosamine enolpyruvate => NADP + UDP-MurNAc  (cytosol)

Subsystem: Amino sugar and nucleotide sugar metabolism